Organism: Pseudomonas duriflava. Proteins placed by automatic annotation (unreviewed entries).

Sub-pathway: N-formimidoyl-L-glutamate from L-histidine
Step 1 of 3: histidine ammonia-lyase (EC 4.3.1.3). Genes: hutH (IQ22_01531, A0A562QFS9)
  L-histidine = trans-urocanate + NH4(+) [RHEA:21232]
Step 2 of 3: urocanate hydratase (EC 4.2.1.49). Genes: hutU (IQ22_01536, A0A562QHD9)
  4-imidazolone-5-propanoate = trans-urocanate + H2O [RHEA:13101]
Step 3 of 3: imidazolonepropionase (EC 3.5.2.7). Genes: hutI (IQ22_01540, A0A562QFU6)
  4-imidazolone-5-propanoate + H2O = N-formimidoyl-L-glutamate [RHEA:23660]

Pathway: L-histidine degradation into L-glutamate (amino-acid degradation) in Pseudomonas duriflava.
